# Protein modification > targeting peptide maturation > endomembrane system > signal peptidase (SPP)

Organism: Oryza sativa ssp. japonica
Source: MapMan bin assignment (PLAZA 5.0)

Genes assigned to this bin (7):
LOC4324348, LOC4328088, LOC4331193, LOC4338901, LOC4342150, LOC4348538, LOC4350402

Identifier: 18.11.1.4
Parent bin: Protein modification > targeting peptide maturation > endomembrane system
